L-lysine biosynthesis via DAP pathway in Streptococcus chosunensis

Class: Amino-acid biosynthesis. Proteins placed by automatic annotation (unreviewed entries).

Sub-pathway: (S)-tetrahydrodipicolinate from L-aspartate
Step 1 of 4: aspartate kinase (EC 2.7.2.4). Genes: D7D54_05195 (A0A3B0BPS0)
  L-aspartate + ATP = 4-phospho-L-aspartate + ADP [RHEA:23776]
Step 2 of 4: aspartate-semialdehyde dehydrogenase (EC 1.2.1.11). Genes: asd (D7D54_02735, A0A3B0BMR8)
  L-aspartate 4-semialdehyde + phosphate + NADP(+) = 4-phospho-L-aspartate + NADPH + H(+) [RHEA:24284]
Step 3 of 4: 4-hydroxy-tetrahydrodipicolinate synthase (EC 4.3.3.7). Genes: dapA (D7D54_02730, A0A3B0BNY9)
  L-aspartate 4-semialdehyde + pyruvate = (2S,4S)-4-hydroxy-2,3,4,5-tetrahydrodipicolinate + H2O + H(+) [RHEA:34171]
Step 4 of 4: 4-hydroxy-tetrahydrodipicolinate reductase (EC 1.17.1.8). Genes: dapB (D7D54_00850, A0A3B0BKR6)
  (S)-2,3,4,5-tetrahydrodipicolinate + NAD(+) + H2O = (2S,4S)-4-hydroxy-2,3,4,5-tetrahydrodipicolinate + NADH + H(+) [RHEA:35323]
  (S)-2,3,4,5-tetrahydrodipicolinate + NADP(+) + H2O = (2S,4S)-4-hydroxy-2,3,4,5-tetrahydrodipicolinate + NADPH + H(+) [RHEA:35331]

Sub-pathway: LL-2,6-diaminopimelate from (S)-tetrahydrodipicolinate (acetylase route)
Step 1 of 3: tetrahydrodipicolinate N-acetyltransferase (EC 2.3.1.89). Genes: dapD (D7D54_09145, A0A3B0BEV4)
  (S)-2,3,4,5-tetrahydrodipicolinate + acetyl-CoA + H2O = L-2-acetamido-6-oxoheptanedioate + CoA [RHEA:13085]
Step 3 of 3: N-acetyldiaminopimelate deacetylase (EC 3.5.1.47). Genes: D7D54_09140 (A0A3B0BFL1)
  N-acetyl-(2S,6S)-2,6-diaminopimelate + H2O = (2S,6S)-2,6-diaminopimelate + acetate [RHEA:20405]
